A KEGG organism pathway
Organism: Argentina anserina (silverweed cinquefoil) (Eukaryotes > Plants > Eudicots > Rose family)
Derived from the reference map by orthology, which does not show that the pathway is active here.
Only part of this genome's gene assignments is listed here.

Reaction sequence 1 (genes listed for only part of it):
(1) L-Methionine => S-Adenosyl-L-methionine. Reaction R00177.
(2) S-Adenosyl-L-methionine => S-Adenosylmethioninamine. S-Adenosyl-L-methionine + H+ <=> S-Adenosylmethioninamine + CO2 (R00178, EC 4.1.1.50). Catalysed by S-adenosylmethionine decarboxylase: 126791581.
(3) S-Adenosylmethioninamine => 5'-Methylthioadenosine. Reaction R01920.
(4) 5'-Methylthioadenosine => 5-Methylthio-D-ribose. 5'-Methylthioadenosine + H2O <=> Adenine + 5-Methylthio-D-ribose (R01401, EC 3.2.2.16). Catalysed by 5'-methylthioadenosine nucleosidase: 126782027.
(5) 5-Methylthio-D-ribose => S-Methyl-5-thio-D-ribose 1-phosphate. ATP + 5-Methylthio-D-ribose <=> ADP + S-Methyl-5-thio-D-ribose 1-phosphate (R04143, EC 2.7.1.100). Catalysed by 5-methylthioribose kinase: 126783150.
(6) S-Methyl-5-thio-D-ribose 1-phosphate <=> S-Methyl-5-thio-D-ribulose 1-phosphate (R04420, EC 5.3.1.23). Catalysed by methylthioribose-1-phosphate isomerase: 126789236.
(7) S-Methyl-5-thio-D-ribulose 1-phosphate => 2,3-Diketo-5-methylthiopentyl-1-phosphate. S-Methyl-5-thio-D-ribulose 1-phosphate <=> 2,3-Diketo-5-methylthiopentyl-1-phosphate + H2O (R07392, EC 4.2.1.109). Catalysed by methylthioribulose 1-phosphate dehydratase / enolase-phosphatase E1: 126789149.
(8) 2,3-Diketo-5-methylthiopentyl-1-phosphate => 2-Hydroxy-3-keto-5-methylthiopentenyl-1-phosphate. Reaction R07393.
(9) 2-Hydroxy-3-keto-5-methylthiopentenyl-1-phosphate => 1,2-Dihydroxy-5-(methylthio)pent-1-en-3-one. Reaction R07394.
* Alternative to steps 8-9: 2,3-Diketo-5-methylthiopentyl-1-phosphate => 1,2-Dihydroxy-5-(methylthio)pent-1-en-3-one. 2,3-Diketo-5-methylthiopentyl-1-phosphate + H2O <=> 1,2-Dihydroxy-5-(methylthio)pent-1-en-3-one + Orthophosphate (R07395, EC 3.1.3.77). Catalysed by methylthioribulose 1-phosphate dehydratase / enolase-phosphatase E1: 126789149.
(10) 1,2-Dihydroxy-5-(methylthio)pent-1-en-3-one => 4-Methylthio-2-oxobutanoic acid. 1,2-Dihydroxy-5-(methylthio)pent-1-en-3-one + Oxygen <=> 4-Methylthio-2-oxobutanoic acid + Formate (R07364, EC 1.13.11.54). Catalysed by 1,2-dihydroxy-3-keto-5-methylthiopentene dioxygenase: 126791154.
(11) 4-Methylthio-2-oxobutanoic acid => L-Methionine. 4-Methylthio-2-oxobutanoic acid + L-Glutamate <=> L-Methionine + 2-Oxoglutarate (R07396, EC 2.6.1.5). Catalysed by tyrosine aminotransferase: 126789171, 126799341. Alternatively: L-Glutamine + 4-Methylthio-2-oxobutanoic acid <=> 2-Oxoglutaramate + L-Methionine (R12507, EC 2.6.1.117). Catalysed by L-glutamine---4-(methylsulfanyl)-2-oxobutanoate aminotransferase: 126782988.

Reaction sequence 2:
(1) L-Serine <=> O-Acetyl-L-serine. L-Serine + Acetyl-CoA <=> O-Acetyl-L-serine + CoA (R00586, EC 2.3.1.30). Catalysed by serine O-acetyltransferase: 126788048.
(2) O-Acetyl-L-serine + Hydrogen sulfide => L-Cysteine. O-Acetyl-L-serine + Hydrogen sulfide <=> L-Cysteine + Acetate (R00897, EC 2.5.1.47). Catalysed by cysteine synthase: 126799202, 126800973; L-3-cyanoalanine synthase/ cysteine synthase: 126803881.

Reaction sequence 3 (genes listed for only part of it):
(1) L-Aspartate => 4-Phospho-L-aspartate. ATP + L-Aspartate <=> ADP + 4-Phospho-L-aspartate (R00480, EC 2.7.2.4). Catalysed by aspartate kinase: 126792866, 126800992; bifunctional aspartokinase / homoserine dehydrogenase 1: 126785216.
(2) 4-Phospho-L-aspartate => L-Aspartate 4-semialdehyde. L-Aspartate 4-semialdehyde + Orthophosphate + NADP+ <=> 4-Phospho-L-aspartate + NADPH + H+ (R02291, EC 1.2.1.11). Catalysed by aspartate-semialdehyde dehydrogenase: 126789885.
(3) L-Aspartate 4-semialdehyde <=> L-Homoserine. L-Homoserine + NAD+ <=> L-Aspartate 4-semialdehyde + NADH + H+ (R01773, EC 1.1.1.3). Catalysed by bifunctional aspartokinase / homoserine dehydrogenase 1: 126785216. Alternatively: L-Homoserine + NADP+ <=> L-Aspartate 4-semialdehyde + NADPH + H+ (R01775, EC 1.1.1.3). Catalysed by bifunctional aspartokinase / homoserine dehydrogenase 1: 126785216.
(4) L-Homoserine <=> O-Succinyl-L-homoserine. Reaction R01777.
(5) O-Succinyl-L-homoserine => L-Cystathionine. Reaction R03260.
(6) From the product of step 3: L-Homoserine => O-Phospho-L-homoserine. ATP + L-Homoserine <=> ADP + O-Phospho-L-homoserine (R01771, EC 2.7.1.39). Catalysed by homoserine kinase: 126783664.
(7) O-Phospho-L-homoserine => L-Cystathionine. O-Phospho-L-homoserine + L-Cysteine <=> L-Cystathionine + Orthophosphate (R13363, EC 2.5.1.160). Catalysed by plant cystathionine gamma-synthase: 126797785.
(8) L-Cystathionine => L-Homocysteine. Reaction R01286.
(9) L-Homocysteine => L-Methionine. Reaction R00946 or R04405.

Reaction sequence 4 (genes listed for only part of it):
(1) L-Methionine => S-Adenosyl-L-methionine. Reaction R00177.
(2) S-Adenosyl-L-methionine => S-Adenosyl-L-homocysteine. S-Adenosyl-L-methionine + DNA cytosine <=> S-Adenosyl-L-homocysteine + 5-Methylcytosine in DNA (R04858, EC 2.1.1.37). Catalysed by DNA (cytosine-5)-methyltransferase 3: 126799130.
(3) S-Adenosyl-L-homocysteine => L-Homocysteine. S-Adenosyl-L-homocysteine + H2O <=> Adenosine + L-Homocysteine (R00192, EC 3.13.2.1). Catalysed by adenosylhomocysteinase: 126790260.
(4) L-Serine + L-Homocysteine => L-Cystathionine. Reaction R01290.

Further reactions:
* S-Adenosyl-L-methionine => 1-Aminocyclopropane-1-carboxylate. S-Adenosyl-L-methionine <=> 1-Aminocyclopropane-1-carboxylate + 5'-Methylthioadenosine (R00179, EC 4.4.1.14). Catalysed by 1-aminocyclopropane-1-carboxylate synthase: 126782395.
* L-Methionine => Methanethiol. L-Methionine + H2O <=> Methanethiol + Ammonia + 2-Oxobutanoate (R00654, EC 4.4.1.11). Catalysed by methionine-gamma-lyase: 126794175.
* L-Methionine => 4-Methylthio-2-oxobutanoic acid. L-Methionine + Indolepyruvate <=> 4-Methylthio-2-oxobutanoic acid + L-Tryptophan (R12055, EC 2.6.1.-). Catalysed by aromatic aminotransferase: 126801265.
* S-Adenosyl-L-methionine => Nicotianamine + 5'-Methylthioadenosine. 3 S-Adenosyl-L-methionine <=> 3 5'-Methylthioadenosine + Nicotianamine (R00075, EC 2.5.1.43). Catalysed by nicotianamine synthase: 126799344.
* 1,2-Dihydroxy-5-(methylthio)pent-1-en-3-one => 3-(Methylthio)propanoate. 1,2-Dihydroxy-5-(methylthio)pent-1-en-3-one + Oxygen <=> 3-(Methylthio)propanoate + Formate + CO (R07363, EC 1.13.11.53). Catalysed by 1,2-dihydroxy-3-keto-5-methylthiopentene dioxygenase: 126791154.
* (S)-2-Aminobutanoate => gamma-L-Glutamyl-L-2-aminobutyrate. ATP + L-Glutamate + (S)-2-Aminobutanoate <=> ADP + Orthophosphate + gamma-L-Glutamyl-L-2-aminobutyrate (R10993, EC 6.3.2.2). Catalysed by glutamate---cysteine ligase: 126796428.
* gamma-L-Glutamyl-L-2-aminobutyrate => Ophthalmate. ATP + gamma-L-Glutamyl-L-2-aminobutyrate + Glycine <=> ADP + Orthophosphate + Ophthalmate (R10994, EC 6.3.2.3). Catalysed by glutathione synthase: 126798333.
* 2-Oxobutanoate <=> (S)-2-Aminobutanoate. L-Alanine + 2-Oxobutanoate <=> Pyruvate + (S)-2-Aminobutanoate (R10992, EC 2.6.1.44). Catalysed by alanine-glyoxylate transaminase / (R)-3-amino-2-methylpropionate-pyruvate transaminase: 126783038, 126801237.
* L-Cysteine <=> Pyruvate. L-Cysteine + H2O <=> Hydrogen sulfide + Pyruvate + Ammonia (R00782, EC 4.4.1.28). Catalysed by L-cysteine desulfhydrase: 126799732.
* 3-Sulfino-L-alanine => 3-Sulfinylpyruvate. 3-Sulfino-L-alanine + 2-Oxoglutarate <=> 3-Sulfinylpyruvate + L-Glutamate (R02619, EC 2.6.1.1). Catalysed by aspartate aminotransferase, chloroplastic: 126805552; aspartate aminotransferase, cytoplasmic: 126782169, 126805515; aspartate aminotransferase, mitochondrial: 126797889.
* Mercaptopyruvate => 3-Mercaptolactate. 3-Mercaptolactate + NAD+ <=> Mercaptopyruvate + NADH + H+ (R03104, EC 1.1.1.27). Catalysed by L-lactate dehydrogenase: 126793286.
* Mercaptopyruvate => Pyruvate. Mercaptopyruvate + Thioredoxin <=> Hydrogen sulfide + Pyruvate + Thioredoxin disulfide (R03105, EC 2.8.1.2). Catalysed by thiosulfate/3-mercaptopyruvate sulfurtransferase: 126789370.
* L-Cysteine <=> Mercaptopyruvate. L-Cysteine + 2-Oxoglutarate <=> Mercaptopyruvate + Glutamate (R00896, EC 2.6.1.1). Catalysed by aspartate aminotransferase, chloroplastic: 126805552; aspartate aminotransferase, cytoplasmic: 126782169, 126805515; aspartate aminotransferase, mitochondrial: 126797889.
* L-Cysteate <=> 3-Sulfopyruvate. L-Cysteate + 2-Oxoglutarate <=> 3-Sulfopyruvate + L-Glutamate (R02433, EC 2.6.1.1). Catalysed by aspartate aminotransferase, chloroplastic: 126805552; aspartate aminotransferase, cytoplasmic: 126782169, 126805515; aspartate aminotransferase, mitochondrial: 126797889.
* D-Cysteine => Pyruvate. D-Cysteine + H2O <=> Hydrogen sulfide + Ammonia + Pyruvate (R01874, EC 4.4.1.15). Catalysed by D-cysteine desulfhydrase: 126791608, 126796151.
* O-Phospho-L-serine <=> 3-Phosphonooxypyruvate. O-Phospho-L-serine + 2-Oxoglutarate <=> 3-Phosphonooxypyruvate + L-Glutamate (R04173, EC 2.6.1.52). Catalysed by phosphoserine aminotransferase: 126782226.
* O-Phospho-L-serine => L-Cysteine. O-Phospho-L-serine + Hydrogen sulfide <=> L-Cysteine + Orthophosphate (R07274, EC 2.5.1.47). Catalysed by cysteine synthase: 126799202, 126800973.
* O-Acetyl-L-serine => S-Sulfo-L-cysteine. O-Acetyl-L-serine + Thiosulfate <=> S-Sulfo-L-cysteine + Acetate (R03132, EC 2.5.1.144). Catalysed by S-sulfo-L-cysteine synthase (O-acetyl-L-serine-dependent): 126788626.
* (2R)-3-Sulfolactate <=> 3-Sulfopyruvate. (2R)-3-Sulfolactate + NAD+ <=> 3-Sulfopyruvate + NADH + H+ (R07136, EC 1.1.1.37). Catalysed by malate dehydrogenase: 126782777, 126788183, 126794204.

Name of this pathway: Cysteine and methionine metabolism - Argentina anserina (silverweed cinquefoil)
KEGG pathway aans00270
Class: Metabolism > Amino acid metabolism

Cysteine and methionine are sulfur-containing amino acids. Cysteine is synthesized from serine through different pathways in different organism groups. In bacteria and plants, cysteine is converted from serine (via acetylserine) by transfer of hydrogen sulfide. In animals, methionine-derived homocysteine is used as sulfur source and its condensation product with serine (cystathionine) is converted to cysteine. Cysteine is metabolized to pyruvate in multiple routes. Methionine is an essential amino acid, which animals cannot synthesize. In bacteria and plants, methionine is synthesized from aspartate. S-Adenosylmethionine (SAM), synthesized from methionine and ATP, is a methyl group donor in many important transfer reactions including DNA methylation for regulation of gene expression. SAM may also be used to regenerate methionine in the methionine salvage pathway.

Modules complete in this genome:
* Cysteine biosynthesis, serine => cysteine (M00021)
* Ethylene biosynthesis, methionine => ethylene (M00368)
* Methionine salvage pathway (M00034)
